L-threonine biosynthesis in Scandinavium goeteborgense

Class: Amino-acid biosynthesis. Proteins placed by automatic annotation (unreviewed entries).

Sub-pathway: L-threonine from L-aspartate
Step 1 of 5: aspartate kinase (EC 2.7.2.4). Genes: EC847_11611 (A0A4R6E3Y4), EC847_1018 (A0A4R6EWG5)
  L-aspartate + ATP = 4-phospho-L-aspartate + ADP [RHEA:23776]
Step 1 of 5: aspartate kinase (EC 2.7.2.4); homoserine dehydrogenase (EC 1.1.1.3). Genes: EC847_12717 (A0A4R6DT54), EC847_104142 (A0A4V3BPY6)
  L-aspartate + ATP = 4-phospho-L-aspartate + ADP [RHEA:23776]
  L-homoserine + NAD(+) = L-aspartate 4-semialdehyde + NADH + H(+) [RHEA:15757]
  L-homoserine + NADP(+) = L-aspartate 4-semialdehyde + NADPH + H(+) [RHEA:15761]
Step 2 of 5: aspartate-semialdehyde dehydrogenase (EC 1.2.1.11). Genes: asd (EC847_10875, A0A4R6EIU0), EC847_101340 (A0A4R6EX84)
  L-aspartate 4-semialdehyde + phosphate + NADP(+) = 4-phospho-L-aspartate + NADPH + H(+) [RHEA:24284]
Step 4 of 5: homoserine kinase (EC 2.7.1.39). Genes: thrB (EC847_104143, A0A4R6EL28)
  L-homoserine + ATP = O-phospho-L-homoserine + ADP + H(+) [RHEA:13985]
Step 5 of 5: threonine synthase (EC 4.2.3.1). Genes: EC847_104144 (A0A4R6EMH0)
  O-phospho-L-homoserine + H2O = L-threonine + phosphate [RHEA:10840]
